Pathway: Fatty acid biosynthesis - Pseudazoarcus pumilus
KEGG pathway atw00061
Organism: Pseudazoarcus pumilus (Prokaryotes > Bacteria > Betaproteobacteria > Pseudazoarcus)
Derived from the reference map by orthology, which does not show that the pathway is active here.
Class: Metabolism > Lipid metabolism

## Fatty acid biosynthesis, elongation (module M00083, complete in this genome)
1. Acetyl-[acyl-carrier protein] + Malonyl-[acyl-carrier protein] => Acetoacetyl-[acp]. Acetyl-[acyl-carrier protein] + Malonyl-[acyl-carrier protein] <=> Acetoacetyl-[acp] + CO2 + Acyl-carrier protein (R04355, EC 2.3.1.179). Catalysed by 3-oxoacyl-[acyl-carrier-protein] synthase II: fabF (C0099_05115).
2. Acetoacetyl-[acp] <=> (3R)-3-Hydroxybutanoyl-[acyl-carrier protein]. (3R)-3-Hydroxybutanoyl-[acyl-carrier protein] + NADP+ <=> Acetoacetyl-[acp] + NADPH + H+ (R04533, EC 1.1.1.100). Catalysed by 3-oxoacyl-[acyl-carrier protein] reductase: C0099_00760, C0099_01090, fabG (C0099_05105).
3. (3R)-3-Hydroxybutanoyl-[acyl-carrier protein] <=> But-2-enoyl-[acyl-carrier protein]. (3R)-3-Hydroxybutanoyl-[acyl-carrier protein] <=> But-2-enoyl-[acyl-carrier protein] + H2O (R04428, EC 4.2.1.59). Catalysed by 3-hydroxyacyl-[acyl-carrier-protein] dehydratase: fabZ (C0099_07495).
4. But-2-enoyl-[acyl-carrier protein] <=> Butyryl-[acp]. Butyryl-[acp] + NAD+ <=> But-2-enoyl-[acyl-carrier protein] + NADH + H+ (R04429, EC 1.3.1.9). Catalysed by enoyl-[acyl-carrier protein] reductase I: C0099_10200. Alternatively: Butyryl-[acp] + NADP+ <=> But-2-enoyl-[acyl-carrier protein] + NADPH + H+ (R04430, EC 1.3.1.10). Catalysed by enoyl-[acyl-carrier protein] reductase I: C0099_10200.
5. Butyryl-[acp] + Malonyl-[acyl-carrier protein] => 3-Oxohexanoyl-[acp]. Butyryl-[acp] + Malonyl-[acyl-carrier protein] <=> 3-Oxohexanoyl-[acp] + CO2 + Acyl-carrier protein (R04952, EC 2.3.1.179). Catalysed by 3-oxoacyl-[acyl-carrier-protein] synthase II: fabF.
6. 3-Oxohexanoyl-[acp] <=> (3R)-3-Hydroxyhexanoyl-[acyl-carrier protein]. (3R)-3-Hydroxyhexanoyl-[acyl-carrier protein] + NADP+ <=> 3-Oxohexanoyl-[acp] + NADPH + H+ (R04953, EC 1.1.1.100). Catalysed by 3-oxoacyl-[acyl-carrier protein] reductase: C0099_00760, C0099_01090, fabG.
7. (3R)-3-Hydroxyhexanoyl-[acyl-carrier protein] <=> trans-Hex-2-enoyl-[acp]. (3R)-3-Hydroxyhexanoyl-[acyl-carrier protein] <=> trans-Hex-2-enoyl-[acp] + H2O (R04954, EC 4.2.1.59). Catalysed by 3-hydroxyacyl-[acyl-carrier-protein] dehydratase: fabZ.
8. trans-Hex-2-enoyl-[acp] <=> Hexanoyl-[acp]. Hexanoyl-[acp] + NAD+ <=> trans-Hex-2-enoyl-[acp] + NADH + H+ (R04955, EC 1.3.1.9). Catalysed by enoyl-[acyl-carrier protein] reductase I: C0099_10200. Alternatively: Hexanoyl-[acp] + NADP+ <=> trans-Hex-2-enoyl-[acp] + NADPH + H+ (R04956, EC 1.3.1.10). Catalysed by enoyl-[acyl-carrier protein] reductase I: C0099_10200.
9. Hexanoyl-[acp] + Malonyl-[acyl-carrier protein] => 3-Oxooctanoyl-[acp]. Hexanoyl-[acp] + Malonyl-[acyl-carrier protein] <=> 3-Oxooctanoyl-[acp] + CO2 + Acyl-carrier protein (R04957, EC 2.3.1.179). Catalysed by 3-oxoacyl-[acyl-carrier-protein] synthase II: fabF.
10. 3-Oxooctanoyl-[acp] <=> (3R)-3-Hydroxyoctanoyl-[acyl-carrier protein]. (3R)-3-Hydroxyoctanoyl-[acyl-carrier protein] + NADP+ <=> 3-Oxooctanoyl-[acp] + NADPH + H+ (R04536, EC 1.1.1.100). Catalysed by 3-oxoacyl-[acyl-carrier protein] reductase: C0099_00760, C0099_01090, fabG.
11. (3R)-3-Hydroxyoctanoyl-[acyl-carrier protein] <=> trans-Oct-2-enoyl-[acp]. (3R)-3-Hydroxyoctanoyl-[acyl-carrier protein] <=> trans-Oct-2-enoyl-[acp] + H2O (R04537, EC 4.2.1.59). Catalysed by 3-hydroxyacyl-[acyl-carrier-protein] dehydratase: fabZ.
12. trans-Oct-2-enoyl-[acp] <=> Octanoyl-[acp]. Octanoyl-[acp] + NAD+ <=> trans-Oct-2-enoyl-[acp] + NADH + H+ (R04958, EC 1.3.1.9). Catalysed by enoyl-[acyl-carrier protein] reductase I: C0099_10200. Alternatively: Octanoyl-[acp] + NADP+ <=> trans-Oct-2-enoyl-[acp] + NADPH + H+ (R04959, EC 1.3.1.10). Catalysed by enoyl-[acyl-carrier protein] reductase I: C0099_10200.
13. Octanoyl-[acp] + Malonyl-[acyl-carrier protein] => 3-Oxodecanoyl-[acp]. Octanoyl-[acp] + Malonyl-[acyl-carrier protein] <=> 3-Oxodecanoyl-[acp] + CO2 + Acyl-carrier protein (R04960, EC 2.3.1.179). Catalysed by 3-oxoacyl-[acyl-carrier-protein] synthase II: fabF.
14. 3-Oxodecanoyl-[acp] <=> (3R)-3-Hydroxydecanoyl-[acyl-carrier protein]. (3R)-3-Hydroxydecanoyl-[acyl-carrier protein] + NADP+ <=> 3-Oxodecanoyl-[acp] + NADPH (R04534, EC 1.1.1.100). Catalysed by 3-oxoacyl-[acyl-carrier protein] reductase: C0099_00760, C0099_01090, fabG.
15. (3R)-3-Hydroxydecanoyl-[acyl-carrier protein] <=> trans-Dec-2-enoyl-[acp]. (3R)-3-Hydroxydecanoyl-[acyl-carrier protein] <=> trans-Dec-2-enoyl-[acp] + H2O (R04535, EC 4.2.1.59). Catalysed by 3-hydroxyacyl-[acyl-carrier-protein] dehydratase: fabZ.
16. trans-Dec-2-enoyl-[acp] <=> Decanoyl-[acp]. Decanoyl-[acp] + NAD+ <=> trans-Dec-2-enoyl-[acp] + NADH + H+ (R04961, EC 1.3.1.9). Catalysed by enoyl-[acyl-carrier protein] reductase I: C0099_10200. Alternatively: Decanoyl-[acp] + NADP+ <=> trans-Dec-2-enoyl-[acp] + NADPH + H+ (R04962, EC 1.3.1.10). Catalysed by enoyl-[acyl-carrier protein] reductase I: C0099_10200.
17. Decanoyl-[acp] + Malonyl-[acyl-carrier protein] => 3-Oxododecanoyl-[acp]. Decanoyl-[acp] + Malonyl-[acyl-carrier protein] <=> 3-Oxododecanoyl-[acp] + CO2 + Acyl-carrier protein (R04963, EC 2.3.1.179). Catalysed by 3-oxoacyl-[acyl-carrier-protein] synthase II: fabF.
18. 3-Oxododecanoyl-[acp] <=> (3R)-3-Hydroxydodecanoyl-[acyl-carrier protein]. (3R)-3-Hydroxydodecanoyl-[acyl-carrier protein] + NADP+ <=> 3-Oxododecanoyl-[acp] + NADPH + H+ (R04964, EC 1.1.1.100). Catalysed by 3-oxoacyl-[acyl-carrier protein] reductase: C0099_00760, C0099_01090, fabG.
19. (3R)-3-Hydroxydodecanoyl-[acyl-carrier protein] <=> trans-Dodec-2-enoyl-[acp]. (3R)-3-Hydroxydodecanoyl-[acyl-carrier protein] <=> trans-Dodec-2-enoyl-[acp] + H2O (R04965, EC 4.2.1.59). Catalysed by 3-hydroxyacyl-[acyl-carrier-protein] dehydratase: fabZ.
20. trans-Dodec-2-enoyl-[acp] <=> Dodecanoyl-[acyl-carrier protein]. Dodecanoyl-[acyl-carrier protein] + NAD+ <=> trans-Dodec-2-enoyl-[acp] + NADH + H+ (R04724, EC 1.3.1.9). Catalysed by enoyl-[acyl-carrier protein] reductase I: C0099_10200. Alternatively: Dodecanoyl-[acyl-carrier protein] + NADP+ <=> trans-Dodec-2-enoyl-[acp] + NADPH + H+ (R04725, EC 1.3.1.10). Catalysed by enoyl-[acyl-carrier protein] reductase I: C0099_10200.
21. Dodecanoyl-[acyl-carrier protein] + Malonyl-[acyl-carrier protein] => 3-Oxotetradecanoyl-[acp]. Dodecanoyl-[acyl-carrier protein] + Malonyl-[acyl-carrier protein] <=> 3-Oxotetradecanoyl-[acp] + CO2 + Acyl-carrier protein (R04726, EC 2.3.1.179). Catalysed by 3-oxoacyl-[acyl-carrier-protein] synthase II: fabF.
22. 3-Oxotetradecanoyl-[acp] <=> (3R)-3-Hydroxytetradecanoyl-[acyl-carrier protein]. (3R)-3-Hydroxytetradecanoyl-[acyl-carrier protein] + NADP+ <=> 3-Oxotetradecanoyl-[acp] + NADPH + H+ (R04566, EC 1.1.1.100). Catalysed by 3-oxoacyl-[acyl-carrier protein] reductase: C0099_00760, C0099_01090, fabG.
23. (3R)-3-Hydroxytetradecanoyl-[acyl-carrier protein] <=> trans-Tetradec-2-enoyl-[acp]. (3R)-3-Hydroxytetradecanoyl-[acyl-carrier protein] <=> trans-Tetradec-2-enoyl-[acp] + H2O (R04568, EC 4.2.1.59). Catalysed by 3-hydroxyacyl-[acyl-carrier-protein] dehydratase: fabZ.
24. trans-Tetradec-2-enoyl-[acp] <=> Tetradecanoyl-[acp]. Tetradecanoyl-[acp] + NAD+ <=> trans-Tetradec-2-enoyl-[acp] + NADH + H+ (R04966, EC 1.3.1.9). Catalysed by enoyl-[acyl-carrier protein] reductase I: C0099_10200. Alternatively: Tetradecanoyl-[acp] + NADP+ <=> trans-Tetradec-2-enoyl-[acp] + NADPH + H+ (R04967, EC 1.3.1.10). Catalysed by enoyl-[acyl-carrier protein] reductase I: C0099_10200.
25. Tetradecanoyl-[acp] + Malonyl-[acyl-carrier protein] => 3-Oxohexadecanoyl-[acp]. Tetradecanoyl-[acp] + Malonyl-[acyl-carrier protein] <=> 3-Oxohexadecanoyl-[acp] + CO2 + Acyl-carrier protein (R04968, EC 2.3.1.179). Catalysed by 3-oxoacyl-[acyl-carrier-protein] synthase II: fabF.
26. 3-Oxohexadecanoyl-[acp] <=> (3R)-3-Hydroxypalmitoyl-[acyl-carrier protein]. (3R)-3-Hydroxypalmitoyl-[acyl-carrier protein] + NADP+ <=> 3-Oxohexadecanoyl-[acp] + NADPH + H+ (R04543, EC 1.1.1.100). Catalysed by 3-oxoacyl-[acyl-carrier protein] reductase: C0099_00760, C0099_01090, fabG.
27. (3R)-3-Hydroxypalmitoyl-[acyl-carrier protein] <=> trans-Hexadec-2-enoyl-[acp]. (3R)-3-Hydroxypalmitoyl-[acyl-carrier protein] <=> trans-Hexadec-2-enoyl-[acp] + H2O (R04544, EC 4.2.1.59). Catalysed by 3-hydroxyacyl-[acyl-carrier-protein] dehydratase: fabZ.
28. trans-Hexadec-2-enoyl-[acp] <=> Hexadecanoyl-[acp]. Hexadecanoyl-[acp] + NAD+ <=> trans-Hexadec-2-enoyl-[acp] + NADH + H+ (R04969, EC 1.3.1.9). Catalysed by enoyl-[acyl-carrier protein] reductase I: C0099_10200. Alternatively: Hexadecanoyl-[acp] + NADP+ <=> trans-Hexadec-2-enoyl-[acp] + NADPH + H+ (R04970, EC 1.3.1.10). Catalysed by enoyl-[acyl-carrier protein] reductase I: C0099_10200.

## Fatty acid biosynthesis, initiation (module M00082, complete in this genome)
1. Acetyl-CoA <=> Malonyl-CoA. ATP + Acetyl-CoA + HCO3- <=> ADP + Orthophosphate + Malonyl-CoA (R00742, EC 6.4.1.2). Catalysed by acetyl-CoA carboxylase, biotin carboxylase subunit: accC (C0099_12380); acetyl-CoA carboxylase carboxyl transferase subunit alpha: C0099_03445; acetyl-CoA carboxylase carboxyl transferase subunit beta: C0099_07210; acetyl-CoA carboxylase biotin carboxyl carrier protein: C0099_12375.
2. Malonyl-CoA => Malonyl-[acyl-carrier protein]. Malonyl-CoA + Acyl-carrier protein <=> CoA + Malonyl-[acyl-carrier protein] (R01626, EC 2.3.1.39). Catalysed by [acyl-carrier-protein] S-malonyltransferase: C0099_15050, C0099_10805, fabD (C0099_05100).
3. From the substrate of step 1: Acetyl-CoA => Acetyl-[acyl-carrier protein]. Reaction R01624. No gene is listed for this step.
4. Acetyl-[acyl-carrier protein] + Malonyl-[acyl-carrier protein] => Acetoacetyl-[acp]. Reaction R04355 (fabF), as in step 1 of module M00083.
- Alternative to steps 3-4: Acetyl-CoA + Malonyl-[acyl-carrier protein] => Acetoacetyl-[acp]. Acetyl-CoA + Malonyl-[acyl-carrier protein] <=> Acetoacetyl-[acp] + CoA + CO2 (R10707, EC 2.3.1.180). Catalysed by 3-oxoacyl-[acyl-carrier-protein] synthase III: C0099_05095.

## Further reactions
- Hexadecanoic acid => Palmitoyl-CoA. ATP + Hexadecanoic acid + CoA <=> AMP + Palmitoyl-CoA + Diphosphate (R01280, EC 6.2.1.3). Catalysed by long-chain-fatty-acid---CoA ligase: C0099_09745.
- Acyl-[acyl-carrier protein] + Malonyl-[acyl-carrier protein] => 3-Oxoacyl-[acyl-carrier protein]. Acyl-[acyl-carrier protein] + Malonyl-[acyl-carrier protein] <=> 3-Oxoacyl-[acyl-carrier protein] + CO2 + Acyl-carrier protein (R02768, EC 2.3.1.179). Catalysed by 3-oxoacyl-[acyl-carrier-protein] synthase II: fabF.
- 3-Oxoacyl-[acyl-carrier protein] <=> (3R)-3-Hydroxyacyl-[acyl-carrier protein]. (3R)-3-Hydroxyacyl-[acyl-carrier protein] + NADP+ <=> 3-Oxoacyl-[acyl-carrier protein] + NADPH + H+ (R02767, EC 1.1.1.100). Catalysed by 3-oxoacyl-[acyl-carrier protein] reductase: C0099_00760, C0099_01090, fabG.
- (3R)-3-Hydroxyacyl-[acyl-carrier protein] <=> trans-2,3-Dehydroacyl-[acyl-carrier protein]. (3R)-3-Hydroxyacyl-[acyl-carrier protein] <=> trans-2,3-Dehydroacyl-[acyl-carrier protein] + H2O (R10208, EC 4.2.1.59). Catalysed by 3-hydroxyacyl-[acyl-carrier-protein] dehydratase: fabZ.
- trans-2,3-Dehydroacyl-[acyl-carrier protein] <=> Acyl-[acyl-carrier protein]. Acyl-[acyl-carrier protein] + NAD+ <=> trans-2,3-Dehydroacyl-[acyl-carrier protein] + NADH + H+ (R01403, EC 1.3.1.9). Catalysed by enoyl-[acyl-carrier protein] reductase I: C0099_10200.
- trans-2,3-Dehydroacyl-[acyl-carrier protein] <=> Acyl-[acyl-carrier protein]. Acyl-[acyl-carrier protein] + NADP+ <=> trans-2,3-Dehydroacyl-[acyl-carrier protein] + NADPH + H+ (R01404, EC 1.3.1.10). Catalysed by enoyl-[acyl-carrier protein] reductase I: C0099_10200.
- Hexadecanoyl-[acp] + Malonyl-[acyl-carrier protein] => 3-Oxostearoyl-[acp]. Hexadecanoyl-[acp] + Malonyl-[acyl-carrier protein] <=> 3-Oxostearoyl-[acp] + Acyl-carrier protein + CO2 (R07762, EC 2.3.1.179). Catalysed by 3-oxoacyl-[acyl-carrier-protein] synthase II: fabF.
- 3-Oxostearoyl-[acp] <=> (3R)-3-Hydroxyoctadecanoyl-[acyl-carrier protein]. 3-Oxostearoyl-[acp] + NADPH + H+ <=> (3R)-3-Hydroxyoctadecanoyl-[acyl-carrier protein] + NADP+ (R07763, EC 1.1.1.100). Catalysed by 3-oxoacyl-[acyl-carrier protein] reductase: C0099_00760, C0099_01090, fabG.
- (3R)-3-Hydroxyoctadecanoyl-[acyl-carrier protein] <=> (2E)-Octadecenoyl-[acp]. (3R)-3-Hydroxyoctadecanoyl-[acyl-carrier protein] <=> (2E)-Octadecenoyl-[acp] + H2O (R07764, EC 2.3.1.-, 4.2.1.-). Catalysed by 3-hydroxyacyl-[acyl-carrier-protein] dehydratase: fabZ.
- (2E)-Octadecenoyl-[acp] <=> Octadecanoyl-[acyl-carrier protein]. (2E)-Octadecenoyl-[acp] + NADH + H+ <=> Octadecanoyl-[acyl-carrier protein] + NAD+ (R07765, EC 1.3.1.9). Catalysed by enoyl-[acyl-carrier protein] reductase I: C0099_10200.
- Long-chain fatty acid => Long-chain acyl-CoA. ATP + Long-chain fatty acid + CoA <=> AMP + Diphosphate + Long-chain acyl-CoA (R00390, EC 6.2.1.3). Catalysed by long-chain-fatty-acid---CoA ligase: C0099_09745.

## Other genes on the map
- C0099_11570: hypothetical protein [K02078]
- C0099_05110: acyl carrier protein [K02078]

## Modules complete in this genome
- beta-Oxidation, acyl-CoA synthesis (M00086)
- Fatty acid biosynthesis, initiation (M00082)
- Fatty acid biosynthesis, elongation (M00083)
